Organism: Rhizoctonia solani AG-1 IB. Proteins placed by automatic annotation (unreviewed entries).

Sub-pathway: L-glutamate from L-proline
Step 2 of 2: L-glutamate gamma-semialdehyde dehydrogenase (EC 1.2.1.88). Genes: RSOLAG1IB_05683 (A0A0B7G5Z2)
  L-glutamate 5-semialdehyde + NAD(+) + H2O = L-glutamate + NADH + 2 H(+) [RHEA:30235]

Pathway: L-proline degradation into L-glutamate (amino-acid degradation) in Rhizoctonia solani AG-1 IB.
